L-proline biosynthesis III (from L-ornithine)

Organism: Zea mays
Source: CornCyc table of 20230103 (computationally predicted pathway/genome database)

Reaction steps:
1. L-glutamate + ATP => γ-L-glutamyl 5-phosphate + ADP (EC 2.7.2.11; GLUTKIN-RXN)
   enzyme: glutamate 5-kinase, encoded by Zm00001eb289500, Zm00001eb347680, Zm00001eb367740
2. γ-L-glutamyl 5-phosphate + NADPH + H+ => L-glutamate 5-semialdehyde + phosphate + NADP+ (EC 1.2.1.41; GLUTSEMIALDEHYDROG-RXN)
   enzyme: glutamate-5-semialdehyde dehydrogenase, encoded by Zm00001eb289500, Zm00001eb347680, Zm00001eb367740
3. L-ornithine + 2-oxoglutarate => L-glutamate + L-glutamate 5-semialdehyde (EC 2.6.1.13; ORNITHINE-GLU-AMINOTRANSFERASE-RXN)
   enzyme: ornithine aminotransferase, encoded by Zm00001eb050460
4. L-glutamate 5-semialdehyde <=> H+ + H2O + (S)-1-pyrroline-5-carboxylate (SPONTPRO-RXN; spontaneous)
   follows step 2
5. (S)-1-pyrroline-5-carboxylate + NAD(P)H + 2 H+ => L-proline + NAD(P)+ (EC 1.5.1.2; PYRROLINECARBREDUCT-RXN)
   enzyme: pyrroline-5-carboxylate reductase, encoded by Zm00001eb141220

Genes (5): Zm00001eb289500, Zm00001eb347680, Zm00001eb367740, Zm00001eb050460, Zm00001eb141220

Identifier: PWY-3341
Pathway class: L-proline Biosynthesis
Evidence in the reference record: experimental
References: PMID 8022935, 1384052, 9576796, 8103048, 15032841, 12602867, 14742440

Summary (from the reference record of this pathway):
In addition to be a major constituent of proteins, proline also acts as an osmotic protectant in bacteria, plants and animals that are under osmotic stress. In Arabidopsis, proline can account for up to 20% of the free amino acid pool after salt stress[PMID 8022935]. There are two alternative routes in proline biosynthesis in higher plants: the ornithine and the glutamate pathways. It is also known that, as in plants, both ornithine and glutamate are precursors of proline biosynthesis in microorganisms and mammals. The plant glutamate pathway differs from that in bacteria and human. In bacteria and human, the conversion of glutamate to glutamate-5-semialdehyde (GSA) is catalyzed by two enzymes via two consecutive reactions, whereas, in higher plants the conversion is catalyzed by a bi-functional enzyme in a single reaction[PMID 1384052]. Many research activities have been devoted to understand the relative contributions of the two alternative pathways to the increased proline accumulations under stress. Measurement of free proline content and gene expression and enzyme activity levels from salt-stress treated plants[PMID 9576796] showed that in young Arabidopsis plants, both the ornithine and the glutamate pathways contribute to the increase of proline level during osmotic stress, whereas, in adult plants, only the glutamate pathway plays an important role in proline accumulation. The decreased ornithine aminotransferase (OAT) and increased pyrroline-5-carboxylate synthetase (P5CS) transcripts level in salt-stressed month bean plants suggested that the glutamate pathway is the major contributor in proline accumulation upon osmotic stress[PMID 8103048]. The same study also found that the glutamate pathway is upregulated under nitrogen limitation, whereas, the ornithine pathway is prominent under high nitrogen input. Studies of transcripts level of P5CS and OAT and their correlations with the free proline content in Medicago, however, suggested that both the ornithine and the glutamate pathways contribute to the osmotic stress-induced proline accumulation[PMID 15032841]. Abscisic acid (ABA) and salt stress stimulate proline biosynthesis in plants[PMID 12602867]. On the other hand, phospholipase D (PLD) was shown a negative regulator of proline biosynthesis in Arabidopsis thaliana[PMID 14742440]. The first reaction catalyzed by P5CS is the rate-limiting step. P5CS is primarily regulated at the transcriptional level[PMID 9351242].
